AGORA2 Tannerella forsythia ATCC 43037: Lipopolysaccharide biosynthesis
Organism: Tannerella forsythia ATCC 43037
30 reactions and 11 genes.

1. 3-deoxy-D-manno-octulosonic-acid 8-phosphate synthease, reversible, EC 2.5.1.55
   D-Arabinose 5-phosphate + H2O + Phosphoenolpyruvate <-> 3-Deoxy-D-manno-octulosonate 8-phosphate + phosphate  (cytosol)
   Genes: g.26084.CDS.250

2. 3-deoxy-manno-octulosonate-8-phosphatase, EC 3.1.3.45
   H2O + 3-Deoxy-D-manno-octulosonate 8-phosphate -> 3-Deoxy-D-manno-2-octulosonate + phosphate  (cytosol)
   Genes: g.26084.CDS.2795

3. 3-deoxy-manno-octulosonate cytidylyltransferase, EC 2.7.7.38
   CTP + 3-Deoxy-D-manno-2-octulosonate -> CMP-3-deoxy-D-manno-octulosonate + Diphosphate  (cytosol)
   Genes: g.26084.CDS.2003 or g.26084.CDS.2580

4. 3-deoxy-D-manno-octulosonic acid transferase, EC 2.4.99.13
   CMP-3-deoxy-D-manno-octulosonate + KDO-lipid IV(A) <-> CMP + H+ + KDO(2)-lipid IV(A)  (cytosol)

5. Endotoxin Synthesis (lauroyl transferase), EC 2.3.1.-
   Dodecanoyl-ACP (n-C12:0ACP) + KDO(2)-lipid IV(A) -> acyl carrier protein + KDO(2)-lipid IV(A) with laurate  (cytosol)
   Genes: g.26084.CDS.74

6. Endotoxin Synthesis (myristoyl transferase), EC 2.3.1.-
   KDO(2)-lipid IV(A) with laurate + Myristoyl-ACP (n-C14:0ACP) -> acyl carrier protein + KDO(2)-lipid (A)  (cytosol)
   Genes: g.26084.CDS.1423

7. heptosyltransferase I (LPS core synthesis), EC 2.4.1.-
   ADP-L-glycero-D-manno-heptose + KDO(2)-lipid (A) -> ADP + H+ + heptosyl-kdo2-lipidA  (cytosol)

8. heptosyltransferase II (LPS core synthesis), EC 2.4.1.-
   ADP-L-glycero-D-manno-heptose + heptosyl-kdo2-lipidA -> ADP + H+ + heptosyl-heptosyl-kdo2-lipidA  (cytosol)

9. LPS heptose kinase I (LPS core synthesis), EC 2.7.1.166
   ATP + heptosyl-heptosyl-kdo2-lipidA -> ADP + H+ + phospho-heptosyl-heptosyl-kdo2-lipidA  (cytosol)

10. heptosyltransferase III (LPS core synthesis), EC 2.4.1.-
   ADP-L-glycero-D-manno-heptose + phospho-heptosyl-heptosyl-kdo2-lipidA -> ADP + H+ + heptosyl-phospho-heptosyl-heptosyl-kdo2-lipidA  (cytosol)

11. LPS heptose kinase II (LPS core synthesis), EC 2.7.1.167
   ATP + heptosyl-phospho-heptosyl-heptosyl-kdo2-lipidA -> ADP + H+ + phospho-heptosyl-phospho-heptosyl-heptosyl-kdo2-lipidA  (cytosol)

12. 3-deoxy-D-manno-octulosonic acid transferase III (LPS core biosynthesis), EC 2.4.99.12
   CMP-3-deoxy-D-manno-octulosonate + phospho-heptosyl-phospho-heptosyl-heptosyl-kdo2-lipidA -> CMP + H+ + kdo-phospho-heptosyl-phospho-heptosyl-heptosyl-kdo2-lipidA  (cytosol)

13. rhamnosyltransferase I (LPS core biosynthesis), EC 2.4.1.-
   dTDP-L-rhamnose + kdo-phospho-heptosyl-phospho-heptosyl-heptosyl-kdo2-lipidA -> dTDP + H+ + inner core oligosaccharide lipid A (E coli)  (cytosol)

14. glucosyltransferase I (LPS core synthesis), EC 2.4.1.-
   inner core oligosaccharide lipid A (E coli) + UDPglucose -> glucosyl-inner core oligosaccharide lipid A + H+ + UDP  (cytosol)

15. galactosyltransferase I (LPS core synthesis), EC 2.4.1.-
   glucosyl-inner core oligosaccharide lipid A + UDPglucose -> galactosyl-glucosyl-inner core oligosaccharide lipid A + H+ + UDP  (cytosol)

16. glucosyltransferase II (LPS core synthesis), EC 2.4.1.-
   galactosyl-glucosyl-inner core oligosaccharide lipid A + UDPglucose -> glucosyl-galactosyl-glucosyl-inner core oligosaccharide lipid A + H+ + UDP  (cytosol)

17. glucosyltransferase III (LPS core synthesis), EC 2.4.1.-
   glucosyl-galactosyl-glucosyl-inner core oligosaccharide lipid A + UDPglucose -> glucosyl-glucosyl-galactosyl-glucosyl-inner core oligosaccharide lipid A + H+ + UDP  (cytosol)

18. heptosyltransferase IV (LPS core synthesis), EC 2.4.1.56
   ADP-L-glycero-D-manno-heptose + glucosyl-glucosyl-galactosyl-glucosyl-inner core oligosaccharide lipid A -> ADP + core oligosaccharide lipid A + H+  (cytosol)

19. 3-deoxy-D-manno-octulosonic acid transferase, EC 2.4.99.12
   CMP-3-deoxy-D-manno-octulosonate + 2,3,23-Tetrakis(beta-hydroxymyristoyl)-D-glucosaminyl-1,6-beta-D-glucosamine 1,4-bisphosphate -> CMP + H+ + KDO-lipid IV(A)  (cytosol)

20. sedoheptulose 7-phosphate isomerase (reversible), EC 5.3.1.-
   Sedoheptulose 7-phosphate <-> D-Glycero-D-manno-heptose 7-phosphate  (cytosol)

21. D-glycero-D-manno-heptose 7-phosphate kinase, EC 2.7.1.167, 2.7.7.70
   ATP + D-Glycero-D-manno-heptose 7-phosphate -> ADP + D-Glycero-D-manno-heptose 1,7-bisphosphate + H+  (cytosol)

22. D-glycero-D-manno-heptose 1,7-bisphosphate phosphatase, EC 3.1.3.82, 3.1.3.83
   D-Glycero-D-manno-heptose 1,7-bisphosphate + H2O -> D-Glycero-D-manno-heptose 1-phosphate + phosphate  (cytosol)

23. D-glycero-D-manno-hepose 1-phosphate adenyltransferase, EC 2.7.1.167, 2.7.7.70
   ATP + D-Glycero-D-manno-heptose 1-phosphate + H+ -> ADP-D-glycero-D-manno-heptose + Diphosphate  (cytosol)

24. ADP-D-glycero-D-manno-heptose epimerase, EC 5.1.3.20
   ADP-D-glycero-D-manno-heptose -> ADP-L-glycero-D-manno-heptose  (cytosol)
   Genes: g.26084.CDS.2732

25. dTDP-4-dehydrorhamnose reductase, reversible, EC 1.1.1.133
   dTDP-4-dehydro-6-deoxy-L-mannose(2-) + H+ + NADPH <-> dTDP-L-rhamnose + NADP+  (cytosol)
   Genes: g.26084.CDS.644 or g.26084.CDS.644

26. UDP-3-O-acetylglucosamine deacetylase, EC 3.5.1.108
   H2O + UDP-3-O-(3-hydroxytetradecanoyl)-N-acetylglucosamine -> Acetate + UDP-3-O-(3-hydroxytetradecanoyl)-D-glucosamine  (cytosol)

27. UDP-3-O-(3-hydroxymyristoyl)glucosamine acyltransferase, EC 2.3.1.191
   (R)-3-Hydroxytetradecanoyl-[acyl-carrier protein] + UDP-3-O-(3-hydroxytetradecanoyl)-D-glucosamine -> acyl carrier protein + H+ + UDP-2,3-bis(3-hydroxytetradecanoyl)glucosamine  (cytosol)
   Genes: g.26084.CDS.1182

28. Lipid A disaccaride synthase, EC 2.4.1.182
   2,3-Bis(3-hydroxytetradecanoyl)-beta-D-glucosaminyl 1-phosphate + UDP-2,3-bis(3-hydroxytetradecanoyl)glucosamine -> H+ + Lipid A Disaccharide + UDP  (cytosol)
   Genes: g.26084.CDS.1254

29. Tetraacyldisaccharide 4kinase, EC 2.7.1.130
   ATP + Lipid A Disaccharide -> ADP + H+ + 2,3,23-Tetrakis(beta-hydroxymyristoyl)-D-glucosaminyl-1,6-beta-D-glucosamine 1,4-bisphosphate  (cytosol)
   Genes: g.26084.CDS.2181

30. UDP-sugar hydrolase, EC 3.6.1.45
   H2O + UDP-2,3-bis(3-hydroxytetradecanoyl)glucosamine -> 2 H+ + 2,3-Bis(3-hydroxytetradecanoyl)-beta-D-glucosaminyl 1-phosphate + UMP  (cytosol)